L-phenylalanine biosynthesis in Lentibacillus cibarius

Class: Amino-acid biosynthesis. Proteins placed by automatic annotation (unreviewed entries).

Sub-pathway: phenylpyruvate from prephenate
Step 1 of 1: prephenate dehydratase (EC 4.2.1.51). Genes: pheA (FH966_14545, A0A549YLQ7)
  prephenate + H(+) = 3-phenylpyruvate + CO2 + H2O [RHEA:21648]
